UDP-alpha-D-glucuronate biosynthesis in Nocardioides marinisabuli

Class: Nucleotide-sugar biosynthesis. Proteins placed by automatic annotation (unreviewed entries).

Sub-pathway: UDP-alpha-D-glucuronate from UDP-alpha-D-glucose
Step 1 of 1: UDP-glucose 6-dehydrogenase (EC 1.1.1.22). Genes: BKA08_003837 (A0A7Y9F4T8), BKA08_000195 (A0A7Y9JNJ8)
  UDP-alpha-D-glucose + 2 NAD(+) + H2O = UDP-alpha-D-glucuronate + 2 NADH + 3 H(+) [RHEA:23596]
